One subsystem of EMBL GEMs Brachyspira alvinipulli ATCC 51933, a genome-scale metabolic model of Brachyspira alvinipulli ATCC 51933: 10 reactions and 9 genes.
The model file names no subsystems; reactions are grouped by the subsystem or pathway that their identifiers have in BiGG, VMH, KEGG or MetaCyc, so a group may be only a fragment of its pathway.

- Allantoate + H2O ⇌ (-)-Ureidoglycolate + Urea in the cytosol. Allantoate amidinohydrolase  reversible (EC 3.5.3.4), no gene assigned.
- 1-(5-Phosphoribosyl)-5-[(5-phosphoribosylamino)methylideneamino]imidazole-4-carboxamide ⇌ 5-[(5-phospho-1-deoxyribulos-1-ylamino)methylideneamino]-1-(5-phosphoribosyl)imidazole-4-carboxamide in the cytosol. 1-(5-phosphoribosyl)-5-[(5-phosphoribosylamino)methylideneamino)imidazole-4-carboxamide isomerase (EC 5.3.1.16), encoded by WP_028330774.1.
- L-Glutamine + 5-[(5-phospho-1-deoxyribulos-1-ylamino)methylideneamino]-1-(5-phosphoribosyl)imidazole-4-carboxamide → 5-Amino-1-(5-Phospho-D-ribosyl)imidazole-4-carboxamide + D-erythro-1-(Imidazol-4-yl)glycerol 3-phosphate + L-Glutamate + H+ in the cytosol. Imidazole-glycerol-3-phosphate synthase (EC 4.1.3.-), encoded by WP_028330322.1 and WP_028331049.1.
- D-erythro-1-(Imidazol-4-yl)glycerol 3-phosphate → H2O + 3-(Imidazol-4-yl)-2-oxopropyl phosphate in the cytosol. Imidazoleglycerol-phosphate dehydratase (EC 4.2.1.19), encoded by WP_028330323.1.
- L-Glutamate + 3-(Imidazol-4-yl)-2-oxopropyl phosphate → 2-Oxoglutarate + L-Histidinol phosphate in the cytosol. Histidinol-phosphate transaminase (EC 2.6.1.9), encoded by WP_028328715.1.
- H2O + L-Histidinol phosphate → L-Histidinol + Phosphate in the cytosol. Histidinol-phosphatase (EC 3.1.3.15), no gene assigned.
- H2O + L-Histidinol + 2 Nicotinamide adenine dinucleotide → 3 H+ + L-Histidine + 2 Nicotinamide adenine dinucleotide - reduced in the cytosol. Histidinol dehydrogenase (EC 1.1.1.23), encoded by WP_028330628.1.
- ATP + Alpha-D-Ribose 5-phosphate ⇌ AMP + H+ + 5-Phospho-alpha-D-ribose 1-diphosphate in the cytosol. Phosphoribosylpyrophosphate synthetase (EC 2.7.6.1), encoded by WP_028330832.1.
- ATP + 5-Phospho-alpha-D-ribose 1-diphosphate → Diphosphate + 1-(5-Phosphoribosyl)-ATP in the cytosol. ATP phosphoribosyltransferase (EC 2.4.2.17), encoded by WP_028330627.1.
- H2O + 1-(5-Phosphoribosyl)-ATP → H+ + Diphosphate + 1-(5-Phosphoribosyl)-AMP in the cytosol. Phosphoribosyl-ATP pyrophosphatase (EC 3.6.1.31), encoded by WP_028330969.1.

Genes: WP_028330627.1, WP_028330628.1, WP_028328715.1, WP_028330322.1, WP_028331049.1, WP_028330323.1, WP_028330969.1, WP_028330774.1, WP_028330832.1

Subsystem: Histidine metabolism